IFNL3
Organism: Bos taurus

Receptors in cell-cell communication lists:
IFNLR1: listed by ConnectomeDB2025; inferred from the human pair; PMID 28329704
IL10RB: listed by ConnectomeDB2025; inferred from the human pair; PMID 12469119, 28329704